Roseitalea-porphyridii (paromita98/RECONSTRUCTION-OF-GENOME-SCALE-METABOLIC-MODEL): (4Z,7Z,10Z,13Z,16Z)-docosapentaenoate biosynthesis (6-desaturase)
Organism: Roseitalea porphyridii
46 reactions and 3 genes.

1. Succinyl-CoA:acetyl-CoA C-acyltransferase (rxn00598_c0), EC 2.3.1.9, 2.3.1.16
   CoA + 3-Oxoadipyl-CoA -> Acetyl-CoA + Succinyl-CoA  (cytosol)

2. acetyl-CoA:propanoyl-CoA 2-C-acetyltransferase (rxn00676_c0), EC 2.3.1.9, 2.3.1.16
   Acetyl-CoA + Propionyl-CoA <-> CoA + 2-Methylacetoacetyl-CoA  (cytosol)

3. butanoyl-CoA:acetyl-CoA C-butanoyltransferase (rxn00874_c0), EC 2.3.1.9, 2.3.1.16
   Acetyl-CoA + Butyryl-CoA <-> CoA + 3-Oxohexanoyl-CoA  (cytosol)

4. Octanoyl-CoA:acetyl-CoA C-acyltransferase (rxn02680_c0), EC 2.3.1.9, 2.3.1.16
   Acetyl-CoA + Octanoyl-CoA <-> CoA + 3-Oxodecanoyl-CoA  (cytosol)

5. myristoyl-CoA:acetylCoA C-myristoyltransferase (rxn02804_c0), EC 2.3.1.9, 2.3.1.16
   Acetyl-CoA + Myristoyl-CoA <-> CoA + 3-Oxopalmitoyl-CoA  (cytosol)

6. Decanoyl-CoA:acetyl-CoA C-acyltransferase (rxn03243_c0), EC 2.3.1.9, 2.3.1.16
   Acetyl-CoA + Decanoyl-CoA <-> CoA + 3-Oxododecanoyl-CoA  (cytosol)

7. Hexanoyl-CoA:acetyl-CoA C-acyltransferase (rxn03248_c0), EC 2.3.1.9, 2.3.1.16
   Acetyl-CoA + Hexanoyl-CoA <-> CoA + 3-Oxooctanoyl-CoA  (cytosol)

8. rxn03796 (rxn03796_c0), EC 2.3.1.9, 2.3.1.16
   CoA + Benzoyl acetyl-CoA <-> H+ + Acetyl-CoA + Benzoyl-CoA  (cytosol)

9. Acyl-CoA:acetyl-CoA C-acyltransferase (rxn05831_c0), EC 2.3.1.9, 2.3.1.16
   Acetyl-CoA + Acyl-CoA <-> CoA + 3-Oxoacyl-CoA  (cytosol)

10. Lauroyl-CoA:acetyl-CoA C-acyltransferase (rxn06510_c0), EC 2.3.1.9, 2.3.1.16
   Acetyl-CoA + Lauroyl-CoA <-> CoA + 3-Oxotetradecanoyl-CoA  (cytosol)

11. rxn07681 (rxn07681_c0), EC 2.3.1.9, 2.3.1.16
   Acetyl-CoA + OPC6-CoA <-> CoA + 3-Oxo-OPC8-CoA  (cytosol)

12. rxn07685 (rxn07685_c0), EC 2.3.1.9, 2.3.1.16
   Acetyl-CoA + OPC4-CoA <-> CoA + 3-Oxo-OPC6-CoA  (cytosol)

13. rxn07689 (rxn07689_c0), EC 2.3.1.9, 2.3.1.16
   Acetyl-CoA + (+)-7-Isojasmonic acid CoA <-> CoA + 3-Oxo-OPC4-CoA  (cytosol)

14. rxn07727 (rxn07727_c0), EC 2.3.1.9, 2.3.1.16
   Acetyl-CoA + (4Z,7Z,10Z,13Z,16Z,19Z)-Docosahexaenoyl-CoA <-> CoA + (6Z,9Z,12Z,15Z,18Z,21Z)-3-Oxotetracosahexa-6,9,12,15,18,21-enoyl-CoA  (cytosol)

15. rxn07743 (rxn07743_c0), EC 2.3.1.9, 2.3.1.16
   Acetyl-CoA + (4Z,7Z,10Z,13Z,16Z)-Docosapentaenoyl-CoA <-> CoA + (6Z,9Z,12Z,15Z,18Z)-3-Oxotetracosapenta-6,9,12,15,18-enoyl-CoA  (cytosol)

16. 7-methyl-3-oxo-6-octenoyl-CoA:acetyl-CoA C-acyltransferase (rxn07880_c0), EC 2.3.1.9, 2.3.1.16
   CoA + 7-Methyl-3-oxo-6-octenoyl-CoA <-> Acetyl-CoA + 5-Methylhex-4-enoyl-CoA  (cytosol)

17. 3-methylcrotonyl-CoA:acetyl-CoA C-acyltransferase (rxn07884_c0), EC 2.3.1.9, 2.3.1.16
   CoA + 5-Methyl-3-oxo-4-hexenoyl-CoA <-> H+ + Acetyl-CoA + Dimethylacryloyl-CoA  (cytosol)

18. 3-Hydroxyisopentyl-CoA hydro-lyase (rxn02888_c0), EC 4.2.1.17
   3-Hydroxyisovaleryl-CoA <-> H2O + H+ + Dimethylacryloyl-CoA  (cytosol)
   Genes: NZ_CP036532_1_2273782_2271833 or NZ_CP036532_1_379266_381437

19. 3-Hydroxypropionyl-CoA hydro-lyase (rxn02181_c0), EC 4.2.1.17
   3-Hydroxypropanoyl-CoA <-> H2O + Acrylyl-CoA  (cytosol)
   Genes: NZ_CP036532_1_2273782_2271833 or NZ_CP036532_1_379266_381437

20. (S)-3-Hydroxydodecanoyl-CoA hydro-lyase (rxn02911_c0), EC 4.2.1.17
   (S)-3-Hydroxydodecanoyl-CoA <-> H2O + (2E)-Dodecenoyl-CoA  (cytosol)
   Genes: NZ_CP036532_1_2273782_2271833 or NZ_CP036532_1_379266_381437

21. (2S,3S)-3-Hydroxy-2-methylbutanoyl-CoA hydro-liase (rxn02934_c0), EC 4.2.1.17
   2-methyl-3-hydroxy-butyryl-CoA <-> H2O + Tiglyl-CoA  (cytosol)
   Genes: NZ_CP036532_1_2273782_2271833 or NZ_CP036532_1_379266_381437

22. Enoyl-CoA-hydratase-1 (rxn13450_c0), EC 4.2.1.17
   H2O + H+ + Tiglyl-CoA <-> 3-Hydroxy-2-methyl-butyryl-CoA  (cytosol)
   Genes: NZ_CP036532_1_2273782_2271833 or NZ_CP036532_1_379266_381437

23. (S)-3-Hydroxyisobutyryl-CoA hydro-lyase (rxn02949_c0), EC 4.2.1.17
   H2O + Methacrylyl-CoA <-> (S)-3-Hydroxyisobutyryl-CoA  (cytosol)
   Genes: NZ_CP036532_1_2273782_2271833 or NZ_CP036532_1_379266_381437

24. (S)-3-Hydroxyhexadecanoyl-CoA hydro-lyase (rxn03240_c0), EC 4.2.1.17
   (S)-3-Hydroxyhexadecanoyl-CoA <-> H2O + (2E)-Hexadecenoyl-CoA  (cytosol)
   Genes: NZ_CP036532_1_2273782_2271833 or NZ_CP036532_1_379266_381437

25. (S)-3-Hydroxytetradecanoyl-CoA hydro-lyase (rxn03241_c0), EC 4.2.1.17
   (S)-3-Hydroxytetradecanoyl-CoA <-> H2O + (2E)-Tetradecenoyl-CoA  (cytosol)
   Genes: NZ_CP036532_1_2273782_2271833 or NZ_CP036532_1_379266_381437

26. (S)-Hydroxydecanoyl-CoA hydro-lyase (rxn03245_c0), EC 4.2.1.17
   (S)-Hydroxydecanoyl-CoA <-> H2O + (2E)-Decenoyl-CoA  (cytosol)
   Genes: NZ_CP036532_1_2273782_2271833 or NZ_CP036532_1_379266_381437

27. (S)-Hydroxyoctanoyl-CoA hydro-lyase (rxn03247_c0), EC 4.2.1.17
   (S)-Hydroxyoctanoyl-CoA <-> H2O + (2E)-Octenoyl-CoA  (cytosol)
   Genes: NZ_CP036532_1_2273782_2271833 or NZ_CP036532_1_379266_381437

28. (S)-Hydroxyhexanoyl-CoA hydro-lyase (rxn03250_c0), EC 4.2.1.17
   (S)-Hydroxyhexanoyl-CoA <-> H2O + (2E)-Hexenoyl-CoA  (cytosol)
   Genes: NZ_CP036532_1_2273782_2271833 or NZ_CP036532_1_379266_381437

29. acetyl-CoA C-acyltransferase, putative / 3-ketoacyl-CoA thiolase, putative (rxn03288_c0), EC 2.3.1.9, 2.3.1.16
   CoA + 3alpha,7alpha-Dihydroxy-5beta-24-oxocholestanoyl-CoA -> Propionyl-CoA + Chenodeoxyglycocholoyl-CoA  (cytosol)

30. cis-2-Methyl-5-isopropylhexa-2,5-dienoyl-CoA hydro-lyase (rxn04274_c0), EC 4.2.1.17
   H2O + cis-2-Methyl-5-isopropylhexa-2,5-dienoyl-CoA <-> 3-Hydroxy-2,6-dimethyl-5-methylene-heptanoyl-CoA  (cytosol)
   Genes: NZ_CP036532_1_2273782_2271833 or NZ_CP036532_1_379266_381437

31. trans-2-Methyl-5-isopropylhexa-2,5-dienoyl-CoA hydro-lyase (rxn04275_c0), EC 4.2.1.17
   H2O + trans-2-Methyl-5-isopropylhexa-2,5-dienoyl-CoA <-> 3-Hydroxy-2,6-dimethyl-5-methylene-heptanoyl-CoA  (cytosol)
   Genes: NZ_CP036532_1_2273782_2271833 or NZ_CP036532_1_379266_381437

32. (3S)-3-hydroxyacyl-CoA hydro-lyase (rxn04751_c0), EC 4.2.1.17
   H2O + 5-Carboxy-2-pentenoyl-CoA <-> H+ + (3S)-3-Hydroxyadipyl-CoA  (cytosol)
   Genes: NZ_CP036532_1_2273782_2271833 or NZ_CP036532_1_379266_381437

33. (3S)-3-Hydroxyacyl-CoA hydro-lyase (rxn06216_c0), EC 4.2.1.17
   (S)-3-Hydroxyacyl-CoA <-> H2O + trans-2-Enoyl-CoA  (cytosol)
   Genes: NZ_CP036532_1_2273782_2271833 or NZ_CP036532_1_379266_381437

34. (3R)-3-Hydroxyacyl-CoA hydro-lyase (rxn06347_c0), EC 4.2.1.17
   (R)-3-Hydroxyacyl-CoA <-> H2O + cis-2,3-Dehydroacyl-CoA  (cytosol)
   Genes: NZ_CP036532_1_2273782_2271833 or NZ_CP036532_1_379266_381437

35. rxn07679 (rxn07679_c0), EC 4.2.1.17
   3-Hydroxy-OPC8-CoA <-> H2O + trans-2-Enoyl-OPC8-CoA  (cytosol)
   Genes: NZ_CP036532_1_2273782_2271833 or NZ_CP036532_1_379266_381437

36. rxn07683 (rxn07683_c0), EC 4.2.1.17
   3-Hydroxy-OPC6-CoA <-> H2O + trans-2-Enoyl-OPC6-CoA  (cytosol)
   Genes: NZ_CP036532_1_2273782_2271833 or NZ_CP036532_1_379266_381437

37. rxn07687 (rxn07687_c0), EC 4.2.1.17
   3-Hydroxy-OPC4-CoA <-> H2O + trans-2-Enoyl-OPC4-CoA  (cytosol)
   Genes: NZ_CP036532_1_2273782_2271833 or NZ_CP036532_1_379266_381437

38. 3-hydroxy-5-methylhex-4-enoyl-CoA hydro-lyase (rxn07882_c0), EC 4.2.1.17
   H2O + (2E)-5-Methylhexa-2,4-dienoyl-CoA <-> 3-Hydroxy-5-methylhex-4-enoyl-CoA  (cytosol)
   Genes: NZ_CP036532_1_2273782_2271833 or NZ_CP036532_1_379266_381437

39. 3-hydroxyacyl-CoA dehydratase (3-hydroxyoctadecanoyl-CoA) (rxn08413_c0), EC 4.2.1.17
   (S)-3-Hydroxyoctadecanoyl-CoA <-> H2O + (2E)-Octadecenoyl-CoA  (cytosol)
   Genes: NZ_CP036532_1_2273782_2271833 or NZ_CP036532_1_379266_381437

40. 3-ketoacyl-CoA thiolase (rxn08767_c0), EC 2.3.1.9, 2.3.1.16
   CoA + 3-Oxostearoyl-CoA -> H+ + Acetyl-CoA + Palmitoyl-CoA  (cytosol)

41. acyl-CoA oxidase (hexadecanoyl-CoA), peroxisomal (rxn09476_c0), EC 1.3.3.6
   O2 + Palmitoyl-CoA -> H2O2 + (2E)-Hexadecenoyl-CoA  (cytosol)
   Genes: NZ_CP036532_1_2388507_2387344

42. acyl-CoA oxidase (octadecanoyl-CoA), peroxisomal (rxn09475_c0), EC 1.3.3.6
   H+ + O2 + strcoa -> H2O2 + (2E)-Octadecenoyl-CoA  (cytosol)
   Genes: NZ_CP036532_1_2388507_2387344

43. acyl-CoA oxidase (rxn09477_c0), EC 1.3.3.6
   O2 + Myristoyl-CoA -> H2O2 + (2E)-Tetradecenoyl-CoA  (cytosol)
   Genes: NZ_CP036532_1_2388507_2387344

44. acyl-CoA oxidase (dodecanoyl-CoA), peroxisomal (rxn09478_c0), EC 1.3.3.6
   O2 + Lauroyl-CoA -> H2O2 + (2E)-Dodecenoyl-CoA  (cytosol)
   Genes: NZ_CP036532_1_2388507_2387344

45. acyl-CoA oxidase (decanoyl-CoA), peroxisomal (rxn09479_c0), EC 1.3.3.6
   O2 + Decanoyl-CoA -> H2O2 + (2E)-Decenoyl-CoA  (cytosol)
   Genes: NZ_CP036532_1_2388507_2387344

46. Enoyl-CoA hydratase (rxn11152_c0), EC 4.2.1.17
   H2O + H+ + Methacrylyl-CoA <-> 3-Hydroxyisobutyryl-CoA  (cytosol)
   Genes: NZ_CP036532_1_2273782_2271833 or NZ_CP036532_1_379266_381437